Pathway: beta-Alanine metabolism - Microbacterium azadirachtae
KEGG pathway maza00410
Organism: Microbacterium azadirachtae (Prokaryotes > Bacteria > Actinomycetota > Microbacterium)
The steps and any description are KEGG's general ones. This genome's genes are matched to them by orthology.
Class: Metabolism > Metabolism of other amino acids

## Reactions
* Propanoyl-CoA <=> Propenoyl-CoA. Propanoyl-CoA + Oxygen <=> Propenoyl-CoA + Hydrogen peroxide (R12356, EC 1.3.3.6). Catalysed by acyl-CoA oxidase: NFX31_01890.
* Propenoyl-CoA <=> 3-Hydroxypropionyl-CoA. 3-Hydroxypropionyl-CoA <=> Propenoyl-CoA + H2O (R03045, EC 4.2.1.17). Catalysed by enoyl-CoA hydratase: NFX31_14865.
* 3-Oxopropanoate => Acetyl-CoA. 3-Oxopropanoate + CoA + NAD+ <=> Acetyl-CoA + CO2 + NADH + H+ (R00705, EC 1.2.1.18, 1.2.1.27). Catalysed by malonate-semialdehyde dehydrogenase (acetylating) / methylmalonate-semialdehyde dehydrogenase: NFX31_14880, NFX31_00715.
* 3-Oxopropanoate => Acetyl-CoA. 3-Oxopropanoate + CoA + NADP+ <=> Acetyl-CoA + CO2 + NADPH + H+ (R00706, EC 1.2.1.18). Catalysed by malonate-semialdehyde dehydrogenase (acetylating) / methylmalonate-semialdehyde dehydrogenase: NFX31_14880, NFX31_00715.
* beta-Alanine <=> 3-Oxopropanoate. beta-Alanine + 2-Oxoglutarate <=> 3-Oxopropanoate + L-Glutamate (R00908, EC 2.6.1.19, 2.6.1.55). Catalysed by 4-aminobutyrate aminotransferase / (S)-3-amino-2-methylpropionate transaminase / 5-aminovalerate transaminase: gabT (NFX31_04110); taurine---2-oxoglutarate transaminase: NFX31_00720.
* beta-Alanine => Pantothenate. ATP + (R)-Pantoate + beta-Alanine <=> AMP + Diphosphate + Pantothenate (R02473, EC 6.3.2.1). Catalysed by pantoate--beta-alanine ligase: panC (NFX31_01095).
* L-Aspartate => beta-Alanine. L-Aspartate <=> beta-Alanine + CO2 (R00489, EC 4.1.1.11). Catalysed by aspartate 1-decarboxylase: NFX31_01100.
* 3-Aminopropanal => beta-Alanine. 3-Aminopropanal + NAD+ + H2O <=> beta-Alanine + NADH + H+ (R00904, EC 1.2.1.3). Catalysed by aldehyde dehydrogenase (NAD+): NFX31_07165.
* 4-Aminobutyraldehyde => 4-Aminobutanoate. 4-Aminobutyraldehyde + NAD+ + H2O <=> 4-Aminobutanoate + NADH + H+ (R02549, EC 1.2.1.3). Catalysed by aldehyde dehydrogenase (NAD+): NFX31_07165.
* 1,3-Diaminopropane => 3-Aminopropanal. 1,3-Diaminopropane + Oxygen + H2O <=> 3-Aminopropanal + Ammonia + Hydrogen peroxide (R03139, EC 1.4.3.21). Catalysed by primary-amine oxidase: NFX31_04750, NFX31_12275.
